Phospholipid biosynthesis in Anaerocolumna cellulosilytica SN021

Genome GCF_014218335.1 (Clostridia); 5 of 8 orthologous groups present.

- PlsC, 1-acyl-sn-glycerol-3-phosphate acyltransferase (COG0204; EC 2.3.1.51): acsn021_RS00430 (WP_184093074.1, 242 aa), acsn021_RS01630 (WP_184094502.1, 238 aa)
  a 1-acyl-sn-glycero-3-phosphate + an acyl-CoA = a 1,2-diacyl-sn-glycero-3-phosphate + CoA
- CdsA, CDP-diglyceride synthetase (COG0575; EC 2.7.7.41): acsn021_RS15025 (WP_184094709.1, 265 aa)
  a 1,2-diacyl-sn-glycero-3-phosphate + CTP + H(+) = a CDP-1,2-diacyl-sn-glycerol + diphosphate
- Cls, Phosphatidylserine/phosphatidylglycerophosphate/cardiolipin synthase (COG1502; EC 2.7.8.8): acsn021_RS15110 (WP_243167952.1, 845 aa), acsn021_RS17940 (WP_184092399.1, 472 aa)
  a CDP-1,2-diacyl-sn-glycerol + L-serine = a 1,2-diacyl-sn-glycero-3-phospho-L-serine + CMP + H(+)
- PgsA, Phosphatidylglycerophosphate synthase (COG0558; EC 2.7.8.5): acsn021_RS07855 (WP_184093613.1, 199 aa), acsn021_RS07875 (WP_184093617.1, 181 aa), acsn021_RS13465 (WP_184095049.1, 179 aa)
  a CDP-1,2-diacyl-sn-glycerol + sn-glycerol 3-phosphate = a 1,2-diacyl-sn-glycero-3-phospho-(1'-sn-glycero-3'-phosphate) + CMP + H(+)
- PgpB, Membrane-associated phospholipid phosphatase (COG0671; EC 3.1.3.27): acsn021_RS01040 (WP_184093836.1, 179 aa)
  a 1,2-diacyl-sn-glycero-3-phospho-(1'-sn-glycero-3'-phosphate) + H2O = a 1,2-diacyl-sn-glycero-3-phospho-(1'-sn-glycerol) + phosphate
Not found in this genome: PlsB (COG2937), Psd (COG0688), PgpA (COG1267)
